A KEGG organism pathway
Organism: Rhodococcus coprophilus (Prokaryotes > Bacteria > Actinomycetota > Rhodococcus)
The steps and any description are KEGG's general ones. This genome's genes are matched to them by orthology.

[Reaction sequence 1]
(1) Cob(II)yrinate a,c diamide => Adenosyl cobyrinate a,c diamide. 2 ATP + 2 Cob(II)yrinate a,c diamide + [Reduced NADPH---hemoprotein reductase] <=> 2 Triphosphate + 2 Adenosyl cobyrinate a,c diamide + [Oxidized NADPH---hemoprotein reductase] (R12184, EC 2.5.1.17). Catalysed by cob(I)alamin adenosyltransferase: NCTC10994_01163; cob(I)alamin adenosyltransferase: cobO (NCTC10994_03352).
(2) Adenosyl cobyrinate a,c diamide => Adenosyl cobyrinate hexaamide. Adenosyl cobyrinate a,c diamide + 4 L-Glutamine + 4 ATP + 4 H2O <=> Adenosyl cobyrinate hexaamide + 4 L-Glutamate + 4 Orthophosphate + 4 ADP (R05225, EC 6.3.5.10). Catalysed by adenosylcobyric acid synthase: cobQ (NCTC10994_03348).
(3) Adenosyl cobyrinate hexaamide => Adenosyl cobinamide. ATP + Adenosyl cobyrinate hexaamide + (R)-1-Aminopropan-2-ol <=> ADP + Orthophosphate + Adenosyl cobinamide (R07302, EC 6.3.1.10). Catalysed by adenosylcobinamide-phosphate synthase: cobD (NCTC10994_03350).
(4) Adenosyl cobinamide => Adenosyl cobinamide phosphate. Adenosyl cobinamide + ATP <=> Adenosyl cobinamide phosphate + ADP (R05221, EC 2.7.1.156). Catalysed by adenosylcobinamide kinase / adenosylcobinamide-phosphate guanylyltransferase: cobU (NCTC10994_03404). Alternatively: Adenosyl cobinamide + GTP <=> Adenosyl cobinamide phosphate + GDP (R06558, EC 2.7.1.156). Catalysed by adenosylcobinamide kinase / adenosylcobinamide-phosphate guanylyltransferase: cobU.
- Alternative to steps 3-4: Adenosyl cobyrinate hexaamide => Adenosyl cobinamide phosphate. Adenosyl cobyrinate hexaamide + D-1-Aminopropan-2-ol O-phosphate + ATP <=> Adenosyl cobinamide phosphate + ADP + Orthophosphate (R06529, EC 6.3.1.10). Catalysed by adenosylcobinamide-phosphate synthase: cobD.
(5) Adenosyl cobinamide phosphate => Adenosine-GDP-cobinamide. Adenosyl cobinamide phosphate + GTP <=> Adenosine-GDP-cobinamide + Diphosphate (R05222, EC 2.7.7.62). Catalysed by adenosylcobinamide kinase / adenosylcobinamide-phosphate guanylyltransferase: cobU.
(6) New starting compound: Dimethylbenzimidazole => N1-(5-Phospho-alpha-D-ribosyl)-5,6-dimethylbenzimidazole. Nicotinate D-ribonucleotide + Dimethylbenzimidazole <=> Nicotinate + N1-(5-Phospho-alpha-D-ribosyl)-5,6-dimethylbenzimidazole + H+ (R04148, EC 2.4.2.21). Catalysed by nicotinate-nucleotide--dimethylbenzimidazole phosphoribosyltransferase: cobT (NCTC10994_04254).
(7) N1-(5-Phospho-alpha-D-ribosyl)-5,6-dimethylbenzimidazole => alpha-Ribazole. N1-(5-Phospho-alpha-D-ribosyl)-5,6-dimethylbenzimidazole + H2O <=> alpha-Ribazole + Orthophosphate (R04594, EC 3.1.3.73). Catalysed by ribonuclease H / adenosylcobalamin/alpha-ribazole phosphatase: NCTC10994_04223.
(8) Adenosine-GDP-cobinamide + alpha-Ribazole => Cobamide coenzyme. Cobamide coenzyme + GMP <=> Adenosine-GDP-cobinamide + alpha-Ribazole (R05223, EC 2.7.8.26). Catalysed by adenosylcobinamide-GDP ribazoletransferase: cobS (NCTC10994_04253).

[Reaction sequence 2]
(1) L-Glutamyl-tRNA(Glu) => (S)-4-Amino-5-oxopentanoate. L-Glutamyl-tRNA(Glu) + NADPH + H+ <=> (S)-4-Amino-5-oxopentanoate + tRNA(Glu) + NADP+ (R04109, EC 1.2.1.70). Catalysed by glutamyl-tRNA reductase: hemA (NCTC10994_03574).
(2) (S)-4-Amino-5-oxopentanoate => 5-Aminolevulinate. 5-Aminolevulinate <=> (S)-4-Amino-5-oxopentanoate (R02272, EC 5.4.3.8). Catalysed by glutamate-1-semialdehyde 2,1-aminomutase: hemL (NCTC10994_03583).
(3) 5-Aminolevulinate => Porphobilinogen. 2 5-Aminolevulinate <=> Porphobilinogen + 2 H2O (R00036, EC 4.2.1.24). Catalysed by porphobilinogen synthase: hemB (NCTC10994_03577).
(4) Porphobilinogen => Hydroxymethylbilane. 4 Porphobilinogen + H2O <=> Hydroxymethylbilane + 4 Ammonia (R00084, EC 2.5.1.61). Catalysed by hydroxymethylbilane synthase: hemC (NCTC10994_03575).
(5) Hydroxymethylbilane => Uroporphyrinogen III. Hydroxymethylbilane <=> Uroporphyrinogen III + H2O (R03165, EC 4.2.1.75). Catalysed by uroporphyrinogen-III synthase: NCTC10994_03959; uroporphyrinogen III methyltransferase / synthase: hemD (NCTC10994_03576).
(6) Uroporphyrinogen III => Coproporphyrinogen III. Uroporphyrinogen III <=> Coproporphyrinogen III + 4 CO2 (R03197, EC 4.1.1.37). Catalysed by uroporphyrinogen decarboxylase: hemE (NCTC10994_00773).
(7) Coproporphyrinogen III => Coproporphyrin III. Coproporphyrinogen III + 3 Oxygen <=> Coproporphyrin III + 3 Hydrogen peroxide (R04178, EC 1.3.3.15). Catalysed by protoporphyrinogen/coproporphyrinogen III oxidase: hemY (NCTC10994_00772).
(8) Coproporphyrin III => Fe-coproporphyrin III. Fe-coproporphyrin III + 2 H+ <=> Coproporphyrin III + Fe2+ (R11329, EC 4.99.1.9). Catalysed by protoporphyrin/coproporphyrin ferrochelatase: hemH (NCTC10994_00568).
(9) Fe-coproporphyrin III => Heme. Fe-coproporphyrin III + 2 Hydrogen peroxide <=> Heme + 2 CO2 + 4 H2O (R11522, EC 1.3.98.5). Catalysed by hydrogen peroxide-dependent heme synthase: NCTC10994_00771.

[Reaction sequence 3]
(1) L-Glutamyl-tRNA(Glu) => (S)-4-Amino-5-oxopentanoate. Reaction R04109 (hemA), as in step 1 of reaction sequence 2.
(2) (S)-4-Amino-5-oxopentanoate => 5-Aminolevulinate. Reaction R02272 (hemL), as in step 2 of reaction sequence 2.
(3) 5-Aminolevulinate => Porphobilinogen. Reaction R00036 (hemB), as in step 3 of reaction sequence 2.
(4) Porphobilinogen => Hydroxymethylbilane. Reaction R00084 (hemC), as in step 4 of reaction sequence 2.
(5) Hydroxymethylbilane => Uroporphyrinogen III. Reaction R03165 (NCTC10994_03959, hemD), as in step 5 of reaction sequence 2.
(6) Uroporphyrinogen III => Precorrin 2. 2 S-Adenosyl-L-methionine + Uroporphyrinogen III <=> 2 S-Adenosyl-L-homocysteine + Precorrin 2 (R03194, EC 2.1.1.107). Catalysed by uroporphyrin-III C-methyltransferase / precorrin-2 dehydrogenase / sirohydrochlorin ferrochelatase: cysG (NCTC10994_00909); uroporphyrinogen III methyltransferase / synthase: hemD.
(7) Precorrin 2 => Sirohydrochlorin. Precorrin 2 + NAD+ <=> Sirohydrochlorin + NADH + H+ (R03947, EC 1.3.1.76). Catalysed by uroporphyrin-III C-methyltransferase / precorrin-2 dehydrogenase / sirohydrochlorin ferrochelatase: cysG.
(8) Sirohydrochlorin => Siroheme. Siroheme + 2 H+ <=> Fe2+ + Sirohydrochlorin (R02864, EC 4.99.1.4). Catalysed by uroporphyrin-III C-methyltransferase / precorrin-2 dehydrogenase / sirohydrochlorin ferrochelatase: cysG.

[Reaction sequence 4]
(1) Uroporphyrinogen III => Precorrin 2. Reaction R03194 (cysG, hemD), as in step 6 of reaction sequence 3.
(2) Precorrin 2 => Precorrin 3A. S-Adenosyl-L-methionine + Precorrin 2 <=> S-Adenosyl-L-homocysteine + Precorrin 3A + H+ (R03948, EC 2.1.1.130). Catalysed by precorrin-2 C20-methyltransferase / precorrin-3B C17-methyltransferase: cobI (NCTC10994_03357).
(3) Precorrin 3A => Precorrin 3B. Precorrin 3A + Oxygen + NADH + H+ <=> Precorrin 3B + NAD+ + H2O (R05217, EC 1.14.13.83). Catalysed by precorrin-3B synthase: cobG_1 (NCTC10994_00420), cobG_2 (NCTC10994_03359).
(4) Precorrin 3B => Precorrin 4. S-Adenosyl-L-methionine + Precorrin 3B <=> S-Adenosyl-L-homocysteine + Precorrin 4 (R05180, EC 2.1.1.131). Catalysed by precorrin-2 C20-methyltransferase / precorrin-3B C17-methyltransferase: cobI.
(5) Precorrin 4 => Precorrin 5. S-Adenosyl-L-methionine + Precorrin 4 <=> S-Adenosyl-L-homocysteine + Precorrin 5 (R05181, EC 2.1.1.133). Catalysed by precorrin-4/cobalt-precorrin-4 C11-methyltransferase: cobM (NCTC10994_03356).
(6) Precorrin 5 => Precorrin 6X. Precorrin 6X + Acetate + S-Adenosyl-L-homocysteine <=> Precorrin 5 + S-Adenosyl-L-methionine + H2O (R05219, EC 2.1.1.152). Catalysed by precorrin-6A synthase: cbiL (NCTC10994_03362).
(7) Precorrin 6X => Precorrin 6Y. Precorrin 6Y + NADP+ <=> Precorrin 6X + NADPH + H+ (R05150, EC 1.3.1.54). Catalysed by precorrin-6A/cobalt-precorrin-6A reductase: cobK (NCTC10994_03349).
(8) Precorrin 6Y => Precorrin 8X. 2 S-Adenosyl-L-methionine + Precorrin 6Y <=> 2 S-Adenosyl-L-homocysteine + Precorrin 8X + CO2 (R05149, EC 2.1.1.132). Catalysed by precorrin-6B C5,15-methyltransferase / cobalt-precorrin-6B C5,C15-methyltransferase: cobL (NCTC10994_03355).
(9) Precorrin 8X <=> Hydrogenobyrinate (R05177, EC 5.4.99.61). Catalysed by precorrin-8X/cobalt-precorrin-8 methylmutase: cobH (NCTC10994_03358).
(10) Hydrogenobyrinate => Hydrogenobyrinate a,c diamide. Hydrogenobyrinate + 2 L-Glutamine + 2 ATP + 2 H2O <=> Hydrogenobyrinate a,c diamide + 2 Orthophosphate + 2 L-Glutamate + 2 ADP (R05224, EC 6.3.5.9). Catalysed by cobyrinic acid a,c-diamide synthase: cobB_2 (NCTC10994_03351).
(11) Hydrogenobyrinate a,c diamide => Cob(II)yrinate a,c diamide. Hydrogenobyrinate a,c diamide + Cobalt ion + ATP + H2O <=> Cob(II)yrinate a,c diamide + Orthophosphate + ADP + H+ (R05227, EC 6.6.1.2). Catalysed by cobaltochelatase CobN: cobN (NCTC10994_03361).

[Reaction sequence 5 (genes listed for only part of it)]
(1) L-Glutamate => L-Glutamyl-tRNA(Glu). tRNA(Glu) + L-Glutamate + ATP <=> L-Glutamyl-tRNA(Glu) + Diphosphate + AMP (R05578, EC 6.1.1.17). Catalysed by glutamyl-tRNA synthetase: gltX_1 (NCTC10994_02378), gltX_2 (NCTC10994_04088).
(2) L-Glutamyl-tRNA(Glu) => (S)-4-Amino-5-oxopentanoate. Reaction R04109 (hemA), as in step 1 of reaction sequence 2.
(3) (S)-4-Amino-5-oxopentanoate => 5-Aminolevulinate. Reaction R02272 (hemL), as in step 2 of reaction sequence 2.
(4) 5-Aminolevulinate => Porphobilinogen. Reaction R00036 (hemB), as in step 3 of reaction sequence 2.
(5) Porphobilinogen => Hydroxymethylbilane. Reaction R00084 (hemC), as in step 4 of reaction sequence 2.
(6) Hydroxymethylbilane => Uroporphyrinogen III. Reaction R03165 (NCTC10994_03959, hemD), as in step 5 of reaction sequence 2.
(7) Uroporphyrinogen III => Coproporphyrinogen III. Reaction R03197 (hemE), as in step 6 of reaction sequence 2.
(8) Coproporphyrinogen III => Protoporphyrinogen IX. Reaction R03220 or R06895. No gene is listed for this step.
(9) Protoporphyrinogen IX => Protoporphyrin. Protoporphyrinogen IX + 3 Oxygen <=> Protoporphyrin + 3 Hydrogen peroxide (R03222, EC 1.3.3.4). Catalysed by protoporphyrinogen/coproporphyrinogen III oxidase: hemY. Alternatively: Protoporphyrinogen IX + 3 Quinone <=> Protoporphyrin + 3 Hydroquinone (R09489, EC 1.3.5.3). Catalysed by menaquinone-dependent protoporphyrinogen oxidase: hemG (NCTC10994_01500), NCTC10994_01867.
(10) Protoporphyrin => Heme. Protoporphyrin + Fe2+ <=> Heme + 2 H+ (R00310, EC 4.98.1.1). Catalysed by protoporphyrin/coproporphyrin ferrochelatase: hemH.

[Further reactions]
- Cobalt-sirohydrochlorin => Cobalt-factor III. Cobalt-sirohydrochlorin + S-Adenosyl-L-methionine <=> Cobalt-factor III + S-Adenosyl-L-homocysteine (R05808, EC 2.1.1.151). Catalysed by precorrin-2 C20-methyltransferase / precorrin-3B C17-methyltransferase: cobI.
- Cobalt-precorrin 4 => Cobalt-precorrin 5A. Cobalt-precorrin 4 + S-Adenosyl-L-methionine <=> Cobalt-precorrin 5A + S-Adenosyl-L-homocysteine (R05810, EC 2.1.1.271). Catalysed by precorrin-4/cobalt-precorrin-4 C11-methyltransferase: cobM.
- Cobalt-precorrin 6 => Cobalt-dihydro-precorrin 6. Cobalt-precorrin 6 + NADH + H+ <=> Cobalt-dihydro-precorrin 6 + NAD+ (R05812, EC 1.3.1.106). Catalysed by precorrin-6A/cobalt-precorrin-6A reductase: cobK.
- Cobalt-dihydro-precorrin 6 => Cobalt-precorrin 7. Cobalt-dihydro-precorrin 6 + S-Adenosyl-L-methionine <=> Cobalt-precorrin 7 + S-Adenosyl-L-homocysteine + CO2 (R07774, EC 2.1.1.196). Catalysed by precorrin-6B C5,15-methyltransferase / cobalt-precorrin-6B C5,C15-methyltransferase: cobL.
- Cobalt-precorrin 7 => Cobalt-precorrin 8. Cobalt-precorrin 7 + S-Adenosyl-L-methionine <=> Cobalt-precorrin 8 + S-Adenosyl-L-homocysteine (R07775, EC 2.1.1.289). Catalysed by precorrin-6B C5,15-methyltransferase / cobalt-precorrin-6B C5,C15-methyltransferase: cobL.
- Cobalt-precorrin 8 <=> Cobyrinate (R05814, EC 5.4.99.60). Catalysed by precorrin-8X/cobalt-precorrin-8 methylmutase: cobH.
- Cobyrinate => Cob(II)yrinate a,c diamide. Cobyrinate + 2 L-Glutamine + 2 ATP + 2 H2O <=> Cob(II)yrinate a,c diamide + 2 L-Glutamate + 2 ADP + 2 Orthophosphate (R05815, EC 6.3.5.11). Catalysed by cobyrinic acid a,c-diamide synthase: cobB_2.
- Cob(I)yrinate a,c diamide => Adenosyl cobyrinate a,c diamide. Cob(I)yrinate a,c diamide + ATP <=> Adenosyl cobyrinate a,c diamide + Triphosphate (R05220, EC 2.5.1.17). Catalysed by cob(I)alamin adenosyltransferase: NCTC10994_01163; cob(I)alamin adenosyltransferase: cobO.
- Uroporphyrinogen I => Coproporphyrinogen I. Uroporphyrinogen I <=> Coproporphyrinogen I + 4 CO2 (R04972, EC 4.1.1.37). Catalysed by uroporphyrinogen decarboxylase: hemE.
- Protoporphyrin => Magnesium protoporphyrin. ATP + Protoporphyrin + Magnesium cation + H2O <=> ADP + Orthophosphate + Magnesium protoporphyrin + 2 H+ (R03877, EC 6.6.1.1). Catalysed by magnesium chelatase subunit D: bchI (NCTC10994_03353); magnesium chelatase subunit I: NCTC10994_01692.
- Fe2+ => Fe3+. Oxygen + 4 Fe2+ + 4 H+ <=> 4 Fe3+ + 2 H2O (R00078, EC 1.16.3.1). Catalysed by bacterioferritin: bfr (NCTC10994_02790); bacterioferritin B: bfrB (NCTC10994_02510); multicopper oxidase: copA_1 (NCTC10994_01859).
- Biliverdin => Bilirubin. Bilirubin + Oxidised coenzyme F420-(gamma-Glu)n <=> Biliverdin + Reduced coenzyme F420-(gamma-Glu)n (R12481, EC 1.3.98.-). Catalysed by F420H(2)-dependent biliverdin reductase: NCTC10994_00425.
- Heme => Heme O. Heme + H2O + trans,trans-Farnesyl diphosphate <=> Heme O + Diphosphate (R07411, EC 2.5.1.141). Catalysed by heme o synthase: cyoE (NCTC10994_00597).
- Heme O => Heme A. Heme O + H2O + 2 Acceptor <=> Heme A + 2 Reduced acceptor (R07412, EC 1.17.99.9). Catalysed by heme a synthase: ctaA (NCTC10994_00594).
- Heme => Biliverdin + Fe2+. Heme + 6 Reduced ferredoxin + 3 Oxygen + 6 H+ <=> Biliverdin + Fe2+ + CO + 6 Oxidized ferredoxin + 3 H2O (R11579, EC 1.14.15.20). Catalysed by heme oxygenase (biliverdin-producing, ferredoxin): pbsA1 (NCTC10994_00512).
- Cob(I)alamin => Cobamide coenzyme. ATP + Cob(I)alamin <=> Triphosphate + Cobamide coenzyme (R01492, EC 2.5.1.17). Catalysed by cob(I)alamin adenosyltransferase: NCTC10994_01163; cob(I)alamin adenosyltransferase: cobO.
- Cobinamide => Adenosyl cobinamide. ATP + Cobinamide <=> Triphosphate + Adenosyl cobinamide (R07268, EC 2.5.1.17). Catalysed by cob(I)alamin adenosyltransferase: NCTC10994_01163; cob(I)alamin adenosyltransferase: cobO.

[Other genes on the map]
- [EC:6.6.1.1]

Name of this pathway: Porphyrin metabolism - Rhodococcus coprophilus
KEGG pathway rcr00860
Class: Metabolism > Metabolism of cofactors and vitamins

[Modules complete in this genome]
- Cobalamin biosynthesis, cobyrinate a,c-diamide => cobalamin (M00122)
- Siroheme biosynthesis, glutamyl-tRNA => siroheme (M00846)
- Heme biosynthesis, bacteria, glutamyl-tRNA => coproporphyrin III => heme (M00926)
